LOC103865936 targets
Brassica rapa, PlantRegMap

Product: transcription factor bHLH130
Method: promoter motif matches that lie in conserved elements or pass the FunTFBS conservation filter

Targets with a functional binding site (FunTFBS) (44):
LOC103827730, LOC103833860, LOC103833921, LOC103835572, LOC103835892, LOC103836096, LOC103836097, LOC103836415, LOC103836851, LOC103837445, LOC103838037, LOC103840250, LOC103840840, LOC103843019, LOC103843020, LOC103843036, LOC103845861, LOC103846299, LOC103846300, LOC103848525, LOC103849323, LOC103849688, LOC103850256, LOC103850633, LOC103852386,
LOC103853198, LOC103854257, LOC103854982, LOC103855356, LOC103855697, LOC103859788, LOC103862106, LOC103862708, LOC103864857, LOC103865627, LOC103865662, LOC103866797, LOC103868704, LOC103869061, LOC103869405, LOC103869565, LOC103869967, LOC103870673, LOC103872349

Targets with a motif in a conserved element (284):
LOC103846697, LOC103830183, LOC103845397, LOC103851711, LOC103837080, LOC103869748, LOC103857865, LOC103856416, LOC103861001, LOC103835096, LOC103852960, LOC103829631, LOC103827709, LOC103829323, LOC103836936, LOC103863400, LOC103845727, LOC103832664, LOC103859216, LOC103835608, LOC103865677, LOC103857600, LOC103829232, LOC103834639, LOC103839400,
LOC103834769, LOC103855488, LOC103844807, LOC103852039, LOC103856342, LOC103869433, LOC103869128, LOC103834510, LOC103862369, LOC103858116, LOC103840675, LOC103828155, LOC103831710, LOC103846682, LOC103863261, LOC103851637, LOC103875432, LOC103837574, LOC103869828, LOC103836310, LOC103865850, LOC103869861, LOC103874964, LOC103861027, LOC103837721,
LOC103838763, LOC103867355, LOC103870242, LOC103861293, LOC103839140, LOC103864333, LOC103859196, LOC103867087, LOC103867930, LOC103838061, LOC103866676, LOC103843000, LOC103866661, LOC103853458, LOC103846519, LOC103856022, LOC103854081, LOC103830821, LOC103875079, LOC103865500, LOC103856713, LOC103836076, LOC103833790, LOC103867602, LOC103867909,
LOC103847379, LOC103851561, LOC103852891, LOC103837070, LOC103873555, LOC103846585, LOC103857270, LOC103837340, LOC103843480, LOC103842232, LOC103843986, LOC103845708, LOC103834323, LOC103845172, LOC103829829, LOC103855462, LOC103871925, LOC103836473, LOC103851966, LOC103835588, LOC103838393, LOC103836093, LOC103840460, LOC103870417, TRNAS-CGA,
LOC103843842, LOC103837316, LOC103857542, LOC103869898, LOC103845318, LOC103856379, LOC103865885, LOC103849158, LOC103860284, LOC103857802, LOC103841041, LOC103846612, LOC103867125, LOC103830770, LOC103864562, LOC103839325, LOC103852864, LOC103842603, LOC103856961, LOC103872613, LOC103860962, LOC103864820, LOC103868104, LOC103844005, LOC103831731,
LOC103846691, LOC103866786, LOC103841844, LOC103861166, LOC103865678, LOC103865315, LOC103857182, LOC103873877, LOC103872077, LOC103850401, LOC103829272, LOC103872062, LOC103861560, LOC103833677, LOC103872445, LOC103872512, LOC103832065, LOC103836048, LOC103835280, LOC103874389, LOC103841378, LOC103864119, LOC103849195, LOC103854106, LOC103865834,
LOC103843602, LOC103866122, LOC103860578, LOC103853823, LOC103865937, LOC103858011, LOC103862581, LOC103853104, LOC103867638, LOC103836146, LOC103844616, LOC103858958, LOC103853471, LOC103865541, LOC103857575, LOC103860846, LOC103833823, LOC103852737, LOC103855397, LOC103846010, LOC103854478, LOC103870946, LOC103844586, LOC103838993, LOC103831671,
LOC103828259, LOC103856060, LOC103862845, LOC103872916, LOC103833707, LOC103874754, LOC103855465, LOC103833350, LOC103845681, LOC103861000, LOC103832386, LOC103828357, LOC103845521, LOC103839507, LOC103850023, LOC103841564, TRNAT-CGU, LOC103857088, LOC103838634, LOC103844527, LOC103844533, LOC103846748, LOC103865127, LOC103840795, LOC103862614,
TRNAF-GAA, LOC103865663, LOC103839104, LOC103855779, LOC103844055, LOC103874051, LOC103849117, LOC103831526, LOC103850342, LOC103852941, LOC103857877, LOC103841421, LOC103841926, LOC103862909, LOC103873023, LOC103871707, LOC103836681, LOC103873529, LOC103872474, LOC103858233, LOC103845713, LOC103860045, LOC103873146, LOC103861482, LOC103828698,
LOC103847912, LOC103848993, LOC103827660, LOC103866392, LOC103857773, LOC103851415, LOC103834815, LOC103848936, LOC103831200, LOC103868377, LOC103832844, LOC103836904, LOC103832908, LOC103833900, LOC103851697, LOC103833750, LOC103851309, LOC103839342, LOC103847453, LOC103870296, LOC103837246, LOC103855791, TRNAH-GUG, LOC103865098, LOC103863091,
LOC103845265, LOC103859495, LOC103860768, LOC103850810, LOC103828756, LOC103831633, LOC103874770, LOC103851680, LOC103836935, LOC103861748, LOC103836486, LOC103867485, LOC103870243, LOC103854908, LOC103844084, LOC103838904, LOC103831829, LOC103874525, LOC103834637, LOC103852453, LOC103874493, LOC103867975, LOC103850389, LOC103831968, LOC103830603,
LOC103860315, LOC103841968, LOC103863720, LOC103834035, LOC103870032, LOC103834394, LOC103847102, LOC103843773, LOC103859573
